Ether lipid biosynthesis in Nicator chloris

Class: Glycerolipid metabolism. Proteins placed by automatic annotation (unreviewed entries).

Member: alkylglycerone-phosphate synthase (EC 2.5.1.26). Genes: Agps (NICCHL_R11981, A0A852HU46)
  a long chain fatty alcohol + a 1-acylglycerone 3-phosphate = a 1-O-alkylglycerone 3-phosphate + a long-chain fatty acid + H(+) [RHEA:36171]
